One subsystem of ecModel_batch (Yeast-Species-GEMs, ec_Dekkera_bruxellensis_GEM), a genome-scale metabolic model of Brettanomyces bruxellensis: 3 reactions and 3 genes.

- hydrogen peroxide + TRX1 => pmet_r_0552 in the peroxisome. hydrogen peroxide reductase (thioredoxin) (arm), encoded by (TRX2 [A0A3F2Y9W2_DEKBR] and AHP1 [A0A3F2XXR3_DEKBR]) or (TRX1 [YLR043C] and AHP1 [A0A3F2XXR3_DEKBR]).
- pmet_r_0552 [peroxisome] + 2.9026e-07 prot_A0A3F2XXR3 [cytoplasm] + 2.9026e-07 prot_A0A3F2Y9W2 [cytoplasm] => 2 H2O [peroxisome] + TRX1 disulphide [peroxisome]. hydrogen peroxide reductase (thioredoxin) (No1), encoded by TRX2 [A0A3F2Y9W2_DEKBR] and AHP1 [A0A3F2XXR3_DEKBR].
- pmet_r_0552 [peroxisome] + 2.9026e-07 prot_A0A3F2XXR3 [cytoplasm] => 2 H2O [peroxisome] + TRX1 disulphide [peroxisome]. hydrogen peroxide reductase (thioredoxin) (No2), encoded by AHP1 [A0A3F2XXR3_DEKBR].

Subsystem: Sulfur relay system